Pyridoxal 5'-phosphate salvage in Janthinobacterium psychrotolerans

Class: Cofactor metabolism. Proteins placed by automatic annotation (unreviewed entries).

Sub-pathway: pyridoxal 5'-phosphate from pyridoxine 5'-phosphate
Step 1 of 1: pyridoxal 5'-phosphate synthase (EC 1.4.3.5). Genes: pdxH (ASR47_101641, A0A1A7C3X6)
  pyridoxine 5'-phosphate + O2 = pyridoxal 5'-phosphate + H2O2 [RHEA:15149]
  pyridoxamine 5'-phosphate + O2 + H2O = pyridoxal 5'-phosphate + H2O2 + NH4(+) [RHEA:15817]
